A KEGG organism pathway
Organism: Staphylococcus saprophyticus (Prokaryotes > Bacteria > Bacilli > Staphylococcus)
The steps and any description are KEGG's general ones. This genome's genes are matched to them by orthology.

Reaction sequence 1
Step 1: GTP => 2,5-Diamino-6-(5-phospho-D-ribosylamino)pyrimidin-4(3H)-one. GTP + 4 H2O <=> Formate + 2,5-Diamino-6-(5-phospho-D-ribosylamino)pyrimidin-4(3H)-one + 2 Orthophosphate (R00425, EC 3.5.4.25). Catalysed by 3,4-dihydroxy 2-butanone 4-phosphate synthase / GTP cyclohydrolase II: SSP0997.
Step 2: 2,5-Diamino-6-(5-phospho-D-ribosylamino)pyrimidin-4(3H)-one => 5-Amino-6-(5'-phosphoribosylamino)uracil. 2,5-Diamino-6-(5-phospho-D-ribosylamino)pyrimidin-4(3H)-one + H2O <=> 5-Amino-6-(5'-phosphoribosylamino)uracil + Ammonia (R03459, EC 3.5.4.26). Catalysed by diaminohydroxyphosphoribosylaminopyrimidine deaminase / 5-amino-6-(5-phosphoribosylamino)uracil reductase: SSP0995.
Step 3: 5-Amino-6-(5'-phosphoribosylamino)uracil => 5-Amino-6-(5'-phospho-D-ribitylamino)uracil. 5-Amino-6-(5'-phospho-D-ribitylamino)uracil + NADP+ <=> 5-Amino-6-(5'-phosphoribosylamino)uracil + NADPH + H+ (R03458, EC 1.1.1.193). Catalysed by diaminohydroxyphosphoribosylaminopyrimidine deaminase / 5-amino-6-(5-phosphoribosylamino)uracil reductase: SSP0995.
Step 4: 5-Amino-6-(5'-phospho-D-ribitylamino)uracil => 5-Amino-6-(1-D-ribitylamino)uracil. 5-Amino-6-(5'-phospho-D-ribitylamino)uracil + H2O <=> 5-Amino-6-(1-D-ribitylamino)uracil + Orthophosphate (R07280, EC 3.1.3.104). Catalysed by 5-amino-6-(5-phospho-D-ribitylamino)uracil phosphatase: SSP1803.
Step 5: New starting compound: D-Ribulose 5-phosphate => L-3,4-Dihydroxybutan-2-one 4-phosphate. D-Ribulose 5-phosphate <=> L-3,4-Dihydroxybutan-2-one 4-phosphate + Formate (R07281, EC 4.1.99.12). Catalysed by 3,4-dihydroxy 2-butanone 4-phosphate synthase / GTP cyclohydrolase II: SSP0997.
Step 6: 5-Amino-6-(1-D-ribitylamino)uracil + L-3,4-Dihydroxybutan-2-one 4-phosphate => 6,7-Dimethyl-8-(D-ribityl)lumazine. 5-Amino-6-(1-D-ribitylamino)uracil + L-3,4-Dihydroxybutan-2-one 4-phosphate <=> 6,7-Dimethyl-8-(D-ribityl)lumazine + 2 H2O + Orthophosphate (R04457, EC 2.5.1.78). Catalysed by 6,7-dimethyl-8-ribityllumazine synthase: SSP0998.
Step 7: 6,7-Dimethyl-8-(D-ribityl)lumazine => Riboflavin. 2 6,7-Dimethyl-8-(D-ribityl)lumazine <=> Riboflavin + 5-Amino-6-(1-D-ribitylamino)uracil (R00066, EC 2.5.1.9). Catalysed by riboflavin synthase: SSP0996.
Step 8: Riboflavin => FMN. ATP + Riboflavin <=> ADP + FMN (R00549, EC 2.7.1.26). Catalysed by riboflavin kinase / FMN adenylyltransferase: riboflavin kinase (SSP1493).
Step 9: FMN => FAD. ATP + FMN <=> Diphosphate + FAD (R00161, EC 2.7.7.2). Catalysed by riboflavin kinase / FMN adenylyltransferase: riboflavin kinase.

Further reactions
- FMN => Reduced FMN. Reduced FMN + NADP+ <=> FMN + NADPH + H+ (R05706, EC 1.5.1.38). Catalysed by FMN reductase: SSP0226; FMN reductase (NADPH): SSP2331.
- Dimethylallyl diphosphate => Dimethylallyl phosphate. Dimethylallyl diphosphate + H2O <=> Dimethylallyl phosphate + Orthophosphate (R12896, EC 3.6.1.-). Catalysed by ADP-ribose diphosphatase: SSP1253.
- Prenol => Dimethylallyl phosphate. Prenol + ATP <=> Dimethylallyl phosphate + ADP (R12897, EC 2.7.1.-). Catalysed by hydroxyethylthiazole kinase: SSP0791.

The pathway described above: Riboflavin metabolism - Staphylococcus saprophyticus
KEGG pathway ssp00740
Class: Metabolism > Metabolism of cofactors and vitamins

Modules complete in this genome
- Riboflavin biosynthesis, plants and bacteria, GTP => riboflavin/FMN/FAD (M00125)
